Organism: Endozoicomonas montiporae. Proteins placed by automatic annotation (unreviewed entries).

Sub-pathway: isocitrate from oxaloacetate
Step 1 of 2: citrate synthase (unknown stereospecificity) (EC 2.3.3.16); citrate (Si)-synthase (EC 2.3.3.1). Genes: gltA (GZ77_08205, A0A081N7D8)
  oxaloacetate + acetyl-CoA + H2O = citrate + CoA + H(+) [RHEA:16845]
Step 1 of 2: citrate synthase (unknown stereospecificity) (EC 2.3.3.16); citrate (Si)-synthase (EC 2.3.3.1); 2-methylcitrate synthase (EC 2.3.3.5). Genes: GZ77_06745 (A0A081N6S1)
  oxaloacetate + acetyl-CoA + H2O = citrate + CoA + H(+) [RHEA:16845]
  propanoyl-CoA + oxaloacetate + H2O = (2S,3S)-2-methylcitrate + CoA + H(+) [RHEA:23780]
Step 2 of 2: aconitate hydratase (EC 4.2.1.3); 2-methylisocitrate dehydratase (EC 4.2.1.99). Genes: GZ77_02390 (A0A081NAN1)
  citrate = D-threo-isocitrate [RHEA:10336]
  (2S,3R)-3-hydroxybutane-1,2,3-tricarboxylate = 2-methyl-cis-aconitate + H2O [RHEA:17941]

Sub-pathway: succinate from succinyl-CoA (ligase route)
Step 1 of 1: succinate--CoA ligase (ADP-forming) (EC 6.2.1.5); succinate--CoA ligase (GDP-forming) (EC 6.2.1.4). Genes: sucD (GZ77_08155, A0A081N7C8), sucC (GZ77_08160, A0A081N7C9)
  succinate + ATP + CoA = succinyl-CoA + ADP + phosphate [RHEA:17661]
  GTP + succinate + CoA = succinyl-CoA + GDP + phosphate [RHEA:22120]

Sub-pathway: fumarate from succinate (eukaryal route)
Step 1 of 1: succinate dehydrogenase (EC 1.3.5.1). Genes: sdhA (GZ77_08185, A0A081N7D4)
  a quinone + succinate = fumarate + a quinol [RHEA:40523]

Sub-pathway: (S)-malate from fumarate
Step 1 of 1: fumarate hydratase (EC 4.2.1.2). Genes: aspA (GZ77_21710, A0A081N3L1)
  (S)-malate = fumarate + H2O [RHEA:12460]

Not placed at a step:
Other members. Genes: GZ77_08190 (A0A081N7D5)

Pathway: tricarboxylic acid cycle (carbohydrate metabolism) in Endozoicomonas montiporae.
